Pyrimidine salvage in Ferriphaselus amnicola OYT1

Genome GCF_000974685.2 (Betaproteobacteria); 2 of 11 orthologous groups present.

- NrdB, Ribonucleotide reductase beta subunit (COG0208; EC 1.17.4.1): OYT1_RS11640 (WP_062626664.1, 380 aa)
- NrdA, Ribonucleotide reductase alpha subunit (COG0209; EC 1.17.4.1): OYT1_RS11635 (WP_062626665.1, 951 aa)
Not found in this genome: Cdd (COG0295), SsnA (COG0402), Upp (COG0035), PyrR (COG2065), Udk (COG0572), DeoA (COG0213), Tdk (COG1435), Udp (COG2820), URH1 (COG1957)
